One subsystem of KBase model GCF_000739065.1, a genome-scale metabolic model of Methanocaldococcus bathoardescens: 3 reactions and 1 gene.
The model file names no subsystems; reactions are grouped by the subsystem or pathway that their identifiers have in BiGG, VMH, KEGG or MetaCyc, so a group may be only a fragment of its pathway.

reaction | equation | compartment | EC | gene rule | PMID
L-Isoleucine:2-oxoglutarate aminotransferase | 2-Oxoglutarate + L-Isoleucine <-> L-Glutamate + 3MOP | cytosol | 2.6.1.42 | ilvE | -
L-Valine:2-oxoglutarate aminotransferase | 2-Oxoglutarate + L-Valine <-> L-Glutamate + 3-Methyl-2-oxobutanoate | cytosol | 2.6.1.42, 2.6.1.6 | ilvE | -
L-Leucine:2-oxoglutarate aminotransferase | 2-Oxoglutarate + L-Leucine <-> L-Glutamate + 4MOP | cytosol | 2.6.1.42, 2.6.1.6, 2.6.1.67 | ilvE | -

Subsystem: Valine, leucine and isoleucine degradation